Citrate cycle (TCA cycle) in Lelliottia amnigena
Subsystem of Lelliottia_amnigena_S31_bc31_testmultiplegenomes (TheMEMOLab/SalmonMicrobialGenomeAtlas_SMGA), a genome-scale metabolic model of Lelliottia amnigena. It holds 11 reactions and 24 genes.
The model file names no subsystems; reactions are grouped by the subsystem or pathway that their identifiers have in BiGG, VMH, KEGG or MetaCyc, so a group may be only a fragment of its pathway.

1. S malate NAD plus oxidoreductase (R_rxn00248), EC 1.1.1.299, 1.1.1.37
   NAD+ + L-Malate ⇌ H+ + NADH + Oxaloacetate  (cytosol)
   Genes: Lelliottia_amnigena_S31_bc31__testmultiplegenomes.RAST.CDS.2990 or Lelliottia_amnigena_S31_bc31__testmultiplegenomes.RAST.CDS.2991

2. acetyl CoA oxaloacetate C acetyltransferase thioester hydrolysing (R_rxn00256), EC 2.3.3.1, 2.3.3.16, 2.3.3.3
   H2O + Acetyl-CoA + Oxaloacetate → H+ + CoA + Citrate  (cytosol)
   Genes: Lelliottia_amnigena_S31_bc31__testmultiplegenomes.RAST.CDS.44 or Lelliottia_amnigena_S31_bc31__testmultiplegenomes.RAST.CDS.43

3. citrate hydro lyase cis aconitate forming (R_rxn00974), EC 4.2.1.3, 4.2.1.4
   Citrate ⇌ H2O + Cis-Aconitate  (cytosol)
   Genes: (Lelliottia_amnigena_S31_bc31__testmultiplegenomes.RAST.CDS.4535 or Lelliottia_amnigena_S31_bc31__testmultiplegenomes.RAST.CDS.4533 or Lelliottia_amnigena_S31_bc31__testmultiplegenomes.RAST.CDS.4537 or Lelliottia_amnigena_S31_bc31__testmultiplegenomes.RAST.CDS.4536) or Lelliottia_amnigena_S31_bc31__testmultiplegenomes.RAST.CDS.921

4. isocitrate hydro lyase cis aconitate forming (R_rxn01388), EC 4.2.1.3
   Isocitrate ⇌ H2O + Cis-Aconitate  (cytosol)
   Genes: (Lelliottia_amnigena_S31_bc31__testmultiplegenomes.RAST.CDS.4536 or Lelliottia_amnigena_S31_bc31__testmultiplegenomes.RAST.CDS.4533 or Lelliottia_amnigena_S31_bc31__testmultiplegenomes.RAST.CDS.4537 or Lelliottia_amnigena_S31_bc31__testmultiplegenomes.RAST.CDS.4535) or Lelliottia_amnigena_S31_bc31__testmultiplegenomes.RAST.CDS.921

5. Succinate CoA ligase ADP forming (R_rxn00285), EC 6.2.1.5
   ATP + CoA + Succinate ⇌ ADP + Phosphate + Succinyl-CoA  (cytosol)
   Genes: Lelliottia_amnigena_S31_bc31__testmultiplegenomes.RAST.CDS.32 and Lelliottia_amnigena_S31_bc31__testmultiplegenomes.RAST.CDS.33

6. succinyl CoA enzyme N6 dihydrolipoyllysine S succinyltransferase (R_rxn01872), EC 2.3.1.61
   Succinyl-CoA + Dihydrolipoamide ⇌ CoA + S-Succinyldihydrolipoamide  (cytosol)
   Genes: Lelliottia_amnigena_S31_bc31__testmultiplegenomes.RAST.CDS.34

7. R03316 (R_rxn02376), EC 1.2.4.2
   3-Carboxy-1-hydroxypropyl-ThPP + Lipoamide ⇌ Thiamine diphosphate + S-Succinyldihydrolipoamide  (cytosol)
   Genes: Lelliottia_amnigena_S31_bc31__testmultiplegenomes.RAST.CDS.35 or Lelliottia_amnigena_S31_bc31__testmultiplegenomes.RAST.CDS.36

8. R00621 (R_rxn00441), EC 1.2.4.2
   H+ + Thiamine diphosphate + 2-Oxoglutarate → CO2 + 3-Carboxy-1-hydroxypropyl-ThPP  (cytosol)
   Genes: Lelliottia_amnigena_S31_bc31__testmultiplegenomes.RAST.CDS.35 or Lelliottia_amnigena_S31_bc31__testmultiplegenomes.RAST.CDS.36

9. S malate hydro lyase fumarate forming (R_rxn00799), EC 4.2.1.2
   L-Malate ⇌ H2O + Fumarate  (cytosol)
   Genes: Lelliottia_amnigena_S31_bc31__testmultiplegenomes.RAST.CDS.7574 or (Lelliottia_amnigena_S31_bc31__testmultiplegenomes.RAST.CDS.3843 or Lelliottia_amnigena_S31_bc31__testmultiplegenomes.RAST.CDS.3844 or Lelliottia_amnigena_S31_bc31__testmultiplegenomes.RAST.CDS.3842) or (Lelliottia_amnigena_S31_bc31__testmultiplegenomes.RAST.CDS.3849 or Lelliottia_amnigena_S31_bc31__testmultiplegenomes.RAST.CDS.3848 or Lelliottia_amnigena_S31_bc31__testmultiplegenomes.RAST.CDS.3850)

10. Isocitrate NADP plus oxidoreductase (R_rxn01387), EC 1.1.1.42
   NADP+ + Isocitrate ⇌ H+ + NADPH + Oxalatosuccinate(3-)  (cytosol)
   Genes: Lelliottia_amnigena_S31_bc31__testmultiplegenomes.RAST.CDS.4280 or Lelliottia_amnigena_S31_bc31__testmultiplegenomes.RAST.CDS.4282 or Lelliottia_amnigena_S31_bc31__testmultiplegenomes.RAST.CDS.4281

11. oxalosuccinate carboxy lyase 2 oxoglutarate forming (R_rxn00199), EC 1.1.1.42, 4.1.1.-
   H+ + Oxalatosuccinate(3-) → CO2 + 2-Oxoglutarate  (cytosol)
   Genes: Lelliottia_amnigena_S31_bc31__testmultiplegenomes.RAST.CDS.4280 or Lelliottia_amnigena_S31_bc31__testmultiplegenomes.RAST.CDS.4282 or Lelliottia_amnigena_S31_bc31__testmultiplegenomes.RAST.CDS.4281